# External stimuli response > light > UV-A/blue light > cryptochrome-mediated photoperception > cryptochrome photoreceptor (CRY)

Organism: Physcomitrium patens
Source: MapMan bin assignment (MapMan store resource 542)

Genes assigned to this bin (2):
- pp3c7_20480v3.1
- pp3c7_20520v3.1

Identifier: 26.1.2.1.1
Parent bin: External stimuli response > light > UV-A/blue light > cryptochrome-mediated photoperception
